One subsystem of EMBL GEMs Ochrovirga pacifica S85, a genome-scale metabolic model of Ochrovirga pacifica S85: 61 reactions and 7 genes.
The model file names no subsystems; reactions are grouped by the subsystem or pathway that their identifiers have in BiGG, VMH, KEGG or MetaCyc, so a group may be only a fragment of its pathway.

1. 2-acyl-glycerophospho-ethanolamine acyltransferase (n-C12:0)
   2-Acyl-sn-glycero-3-phosphoethanolamine (n-C12:0) + ATP + Dodecanoate (n-C12:0) → AMP + Phosphatidylethanolamine (didodecanoyl, n-C12:0) + Diphosphate  (cytosol)

2. 2-acyl-glycerophospho-ethanolamine acyltransferase (n-C14:0)
   2-Acyl-sn-glycero-3-phosphoethanolamine (n-C14:0) + ATP + Tetradecanoate (n-C14:0) → AMP + Phosphatidylethanolamine (ditetradecanoyl, n-C14:0) + Diphosphate  (cytosol)

3. 2-acyl-glycerophospho-ethanolamine acyltransferase (n-C14:1)
   2-Acyl-sn-glycero-3-phosphoethanolamine (n-C14:1) + ATP + Tetradecenoate (n-C14:1) → AMP + Phosphatidylethanolamine (ditetradec-7-enoyl, n-C14:1) + Diphosphate  (cytosol)

4. 2-acyl-glycerophospho-ethanolamine acyltransferase (n-C16:0), EC 2.3.1.40
   2-Acyl-sn-glycero-3-phosphoethanolamine (n-C16:0) + ATP + Hexadecanoate (n-C16:0) → AMP + Phosphatidylethanolamine (dihexadecanoyl, n-C16:0) + Diphosphate  (cytosol)

5. 2-acyl-glycerophospho-glycerol acyltransferase (n-C14:1)
   2-Acyl-sn-glycero-3-phosphoglycerol (n-C14:1) + ATP + Tetradecenoate (n-C14:1) → AMP + Phosphatidylglycerol (ditetradec-7-enoyl, n-C14:1) + Diphosphate  (cytosol)

6. 2-acyl-glycerophospho-glycerol acyltransferase (n-C16:0)
   2-Acyl-sn-glycero-3-phosphoglycerol (n-C16:0) + ATP + Hexadecanoate (n-C16:0) → AMP + Phosphatidylglycerol (dihexadecanoyl, n-C16:0) + Diphosphate  (cytosol)

7. 2-acyl-glycerophospho-glycerol acyltransferase (n-C16:1)
   2-Acyl-sn-glycero-3-phosphoglycerol (n-C16:1) + ATP + Hexadecenoate (n-C16:1) → AMP + Phosphatidylglycerol (dihexadec-9-enoyl, n-C16:1) + Diphosphate  (cytosol)

8. Diacylglycerol kinase (n-C12:0)
   1,2-Diacyl-sn-glycerol (didodecanoyl, n-C12:0) + ATP → ADP + H+ + 1,2-didodecanoyl-sn-glycerol 3-phosphate  (cytosol)
   Genes: WP_010135402.1

9. Diacylglycerol kinase (n-C14:0)
   1,2-Diacyl-sn-glycerol (ditetradecanoyl, n-C14:0) + ATP → ADP + H+ + 1,2-ditetradecanoyl-sn-glycerol 3-phosphate  (cytosol)
   Genes: WP_010135402.1

10. Diacylglycerol kinase (n-C16:0), EC 2.7.1.107
   1,2-Diacyl-sn-glycerol (dihexadecanoyl, n-C16:0) + ATP → ADP + H+ + 1,2-dihexadecanoyl-sn-glycerol 3-phosphate  (cytosol)
   Genes: WP_010135402.1

11. CDP-diacylglycerol synthetase (n-C16:0), EC 2.7.7.41
   CTP + H+ + 1,2-dihexadecanoyl-sn-glycerol 3-phosphate → CDP-1,2-dihexadecanoylglycerol + Diphosphate  (cytosol)
   Genes: WP_010135668.1

12. CDPPT160
   CDP-1,2-dihexadecanoylglycerol + Myo-Inositol → CMP + H+ + Phosphatidyl 1D myo inositol  (cytosol)

13. Diacylglycerol kinase (n-C16:1)
   1,2-Diacyl-sn-glycerol (dihexadec-9-enoyl, n-C16:1) + ATP → ADP + H+ + 1,2-dihexadec-9-enoyl-sn-glycerol 3-phosphate  (cytosol)
   Genes: WP_010135402.1

14. CDP-diacylglycerol synthetase (n-C16:1), EC 2.7.7.41
   CTP + H+ + 1,2-dihexadec-9-enoyl-sn-glycerol 3-phosphate → CDP-1,2-dihexadec-9-enoylglycerol + Diphosphate  (cytosol)
   Genes: WP_010135668.1

15. Phosphatidylserine syntase (n-C16:1), EC 2.7.8.8
   CDP-1,2-dihexadec-9-enoylglycerol + L-Serine → CMP + H+ + Phosphatidylserine (dihexadec-9-enoyl, n-C16:1)  (cytosol)

16. Phosphatidylserine decarboxylase (n-C16:1), EC 4.1.1.65
   H+ + Phosphatidylserine (dihexadec-9-enoyl, n-C16:1) → CO2 + Phosphatidylethanolamine (dihexadec-9enoyl, n-C16:1)  (cytosol)
   Genes: WP_010134098.1

17. Diacylglycerol kinase (n-C18:0)
   1,2-Diacyl-sn-glycerol (dioctadecanoyl, n-C18:0) + ATP → ADP + H+ + 1,2-dioctadecanoyl-sn-glycerol 3-phosphate  (cytosol)
   Genes: WP_010135402.1

18. CDP-diacylglycerol synthetase (n-C18:0), EC 2.7.7.41
   CTP + H+ + 1,2-dioctadecanoyl-sn-glycerol 3-phosphate → CDP-1,2-dioctadecanoylglycerol + Diphosphate  (cytosol)
   Genes: WP_010135668.1

19. Phosphatidylserine syntase (n-C18:0), EC 2.7.8.8
   CDP-1,2-dioctadecanoylglycerol + L-Serine → CMP + H+ + Phosphatidylserine (dioctadecanoyl, n-C18:0)  (cytosol)

20. Phosphatidylserine decarboxylase (n-C18:0), EC 4.1.1.65
   H+ + Phosphatidylserine (dioctadecanoyl, n-C18:0) → CO2 + Phosphatidylethanolamine (dioctadecanoyl, n-C18:0)  (cytosol)
   Genes: WP_010134098.1

21. Diacylglycerol kinase (n-C18:1)
   1,2-Diacyl-sn-glycerol (dioctadec-11-enoyl, n-C18:1) + ATP → ADP + H+ + 1,2-dioctadec-11-enoyl-sn-glycerol 3-phosphate  (cytosol)
   Genes: WP_010135402.1

22. CDP-diacylglycerol synthetase (n-C18:1), EC 2.7.7.41
   CTP + H+ + 1,2-dioctadec-11-enoyl-sn-glycerol 3-phosphate → CDP-1,2-dioctadec-11-enoylglycerol + Diphosphate  (cytosol)
   Genes: WP_010135668.1

23. Phosphatidylglycerol synthase (n-C18:1), EC 2.7.8.5
   CDP-1,2-dioctadec-11-enoylglycerol + Glycerol 3-phosphate → CMP + H+ + Phosphatidylglycerophosphate (dioctadec-11-enoyl, n-C18:1)  (cytosol)

24. Phosphatidylglycerol phosphate phosphatase (n-C18:1), EC 3.1.3.27
   H2O + Phosphatidylglycerophosphate (dioctadec-11-enoyl, n-C18:1) → Phosphatidylglycerol (dioctadec-11-enoyl, n-C18:1) + Phosphate  (cytosol)

25. Phosphatidylserine syntase (n-C18:1), EC 2.7.8.8
   CDP-1,2-dioctadec-11-enoylglycerol + L-Serine → CMP + H+ + Phosphatidylserine (dioctadec-11-enoyl, n-C18:1)  (cytosol)

26. Phosphatidylserine decarboxylase (n-C18:1), EC 4.1.1.65
   H+ + Phosphatidylserine (dioctadec-11-enoyl, n-C18:1) → CO2 + Phosphatidylethanolamine (dioctadec-11-enoyl, n-C18:1)  (cytosol)
   Genes: WP_010134098.1

27. Glycerophosphodiester phosphodiesterase (Glycerophosphocholine), EC 3.1.4.46
   Sn-Glycero-3-phosphocholine + H2O → Choline + Glycerol 3-phosphate + H+  (cytosol)
   Genes: WP_010134342.1 or WP_010136536.1

28. Glycerol-3-phosphate acyltransferase (C18:0), EC 2.3.1.15
   Glycerol 3-phosphate + Octadecanoyl-ACP (n-C18:0ACP) → 1-octadecanoyl-sn-glycerol 3-phosphate + Acyl carrier protein  (cytosol)

29. 1-octadecanoyl-sn-glycerol 3-phosphate O-acyltransferase (n-C18:0), EC 2.3.1.51
   1-octadecanoyl-sn-glycerol 3-phosphate + Octadecanoyl-ACP (n-C18:0ACP) → Acyl carrier protein + 1,2-dioctadecanoyl-sn-glycerol 3-phosphate  (cytosol)

30. Glycerol-3-phosphate acyltransferase (C18:1), EC 2.3.1.15
   Glycerol 3-phosphate + Cis-octadec-11-enoyl-[acyl-carrier protein] (n-C18:1) → 1-octadec-11-enoyl-sn-glycerol 3-phosphate + Acyl carrier protein  (cytosol)

31. 1-octadec-7-enoyl-sn-glycerol 3-phosphate O-acyltransferase (n-C18:1), EC 2.3.1.51
   1-octadec-11-enoyl-sn-glycerol 3-phosphate + Cis-octadec-11-enoyl-[acyl-carrier protein] (n-C18:1) → Acyl carrier protein + 1,2-dioctadec-11-enoyl-sn-glycerol 3-phosphate  (cytosol)

32. Glycerol-3-phosphate dehydrogenase (NAD), EC 1.1.1.94
   Glycerol 3-phosphate + NAD+ ⇌ Dihydroxyacetone phosphate + H+ + NADH  (cytosol)
   Genes: WP_010134308.1 or WP_010136484.1

33. Glycerophosphodiester phosphodiesterase (Glycerophosphocholine), EC 3.1.4.46
   Sn-Glycero-3-phosphocholine + H2O → Choline + Glycerol 3-phosphate + H+  (periplasm)
   Genes: WP_010134342.1

34. Glycerophosphodiester phosphodiesterase (Glycerophosphoserine), EC 3.1.4.46
   Glycerophosphoserine + H2O → Glycerol 3-phosphate + H+ + L-Serine  (cytosol)
   Genes: WP_010134342.1 or WP_010136536.1

35. Glycerophosphodiester phosphodiesterase (Glycerophosphoserine), EC 3.1.4.46
   Glycerophosphoserine + H2O → Glycerol 3-phosphate + H+ + L-Serine  (periplasm)
   Genes: WP_010134342.1

36. Glycerophosphodiester phosphodiesterase (Glycerophosphoglycerol), EC 3.1.4.46
   Glycerophosphoglycerol + H2O → Glycerol + Glycerol 3-phosphate + H+  (cytosol)
   Genes: WP_010134342.1 or WP_010136536.1

37. Glycerophosphodiester phosphodiesterase (Glycerophosphoglycerol), EC 3.1.4.46
   Glycerophosphoglycerol + H2O → Glycerol + Glycerol 3-phosphate + H+  (periplasm)
   Genes: WP_010134342.1

38. Cardiolipin synthase (periplasmic, n-C18:1)
   2 Phosphatidylglycerol (dioctadec-11-enoyl, n-C18:1) ⇌ Cardiolipin (tetraoctadec-11-enoyl, n-C18:1) + Glycerol  (periplasm)

39. Cardiolipin hydrolase (periplasm, n-C18:1)
   Cardiolipin (tetraoctadec-11-enoyl, n-C18:1) + H2O → H+ + 1,2-dioctadec-11-enoyl-sn-glycerol 3-phosphate + Phosphatidylglycerol (dioctadec-11-enoyl, n-C18:1)  (periplasm)

40. Phosphatidate phosphatase (periplasmic, n-C18:1)
   H2O + 1,2-dioctadec-11-enoyl-sn-glycerol 3-phosphate → 1,2-Diacyl-sn-glycerol (dioctadec-11-enoyl, n-C18:1) + Phosphate  (periplasm)

41. Glycerophosphodiester phosphodiesterase (Glycerophosphoinositol), EC 3.1.4.44
   Sn-Glycero-3-phospho-1-inositol + H2O → Glycerol 3-phosphate + H+ + Myo-Inositol  (cytosol)
   Genes: WP_010134342.1 or WP_010136536.1

42. Glycerophosphodiester phosphodiesterase (Glycerophosphoinositol), EC 3.1.4.44
   Sn-Glycero-3-phospho-1-inositol + H2O → Glycerol 3-phosphate + H+ + Myo-Inositol  (periplasm)
   Genes: WP_010134342.1

43. Lysophospholipase L2 (2-acylglycerophosphoethanolamine, n-C18:0), EC 3.1.1.5
   2-Acyl-sn-glycero-3-phosphoethanolamine (n-C18:0) + H2O → Sn-Glycero-3-phosphoethanolamine + H+ + Octadecanoate (n-C18:0)  (cytosol)

44. Glycerophosphodiester phosphodiesterase (Glycerophosphoethanolamine), EC 3.1.4.46
   Sn-Glycero-3-phosphoethanolamine + H2O → Ethanolamine + Glycerol 3-phosphate + H+  (cytosol)
   Genes: WP_010134342.1 or WP_010136536.1

45. Phosphatidate phosphatase (periplasmic, n-C12:0)
   H2O + 1,2-didodecanoyl-sn-glycerol 3-phosphate → 1,2-Diacyl-sn-glycerol (didodecanoyl, n-C12:0) + Phosphate  (periplasm)

46. Phosphatidate phosphatase (periplasmic, n-C14:0)
   H2O + 1,2-ditetradecanoyl-sn-glycerol 3-phosphate → 1,2-Diacyl-sn-glycerol (ditetradecanoyl, n-C14:0) + Phosphate  (periplasm)

47. Phosphatidate phosphatase (periplasmic, n-C16:0), EC 3.1.3.4
   H2O + 1,2-dihexadecanoyl-sn-glycerol 3-phosphate → 1,2-Diacyl-sn-glycerol (dihexadecanoyl, n-C16:0) + Phosphate  (periplasm)

48. Phosphatidate phosphatase (periplasmic, n-C16:1)
   H2O + 1,2-dihexadec-9-enoyl-sn-glycerol 3-phosphate → 1,2-Diacyl-sn-glycerol (dihexadec-9-enoyl, n-C16:1) + Phosphate  (periplasm)

49. Phosphatidate phosphatase (periplasmic, n-C18:0)
   H2O + 1,2-dioctadecanoyl-sn-glycerol 3-phosphate → 1,2-Diacyl-sn-glycerol (dioctadecanoyl, n-C18:0) + Phosphate  (periplasm)

50. Phosphatidylglycerol phosphate phosphatase (periplasm, n-C18:1), EC 3.1.3.27
   H2O + Phosphatidylglycerophosphate (dioctadec-11-enoyl, n-C18:1) → Phosphatidylglycerol (dioctadec-11-enoyl, n-C18:1) + Phosphate  (periplasm)

51. Phospholipase A1 (phosphatidylethanolamine, n-C12:0) (periplasm)
   H2O + Phosphatidylethanolamine (didodecanoyl, n-C12:0) → 2-Acyl-sn-glycero-3-phosphoethanolamine (n-C12:0) + Dodecanoate (n-C12:0) + H+  (periplasm)

52. Phospholipase A1 (phosphatidylethanolamine, n-C14:0) (periplasm)
   H2O + Phosphatidylethanolamine (ditetradecanoyl, n-C14:0) → 2-Acyl-sn-glycero-3-phosphoethanolamine (n-C14:0) + H+ + Tetradecanoate (n-C14:0)  (periplasm)

53. Phospholipase A1 (phosphatidylethanolamine, n-C14:1) (periplasm)
   H2O + Phosphatidylethanolamine (ditetradec-7-enoyl, n-C14:1) → 2-Acyl-sn-glycero-3-phosphoethanolamine (n-C14:1) + H+ + Tetradecenoate (n-C14:1)  (periplasm)

54. Phospholipase A1 (phosphatidylethanolamine, n-C16:0) (periplasm), EC 3.1.1.32
   H2O + Phosphatidylethanolamine (dihexadecanoyl, n-C16:0) → 2-Acyl-sn-glycero-3-phosphoethanolamine (n-C16:0) + H+ + Hexadecanoate (n-C16:0)  (periplasm)

55. Phospholipase A1 (phosphatidylethanolamine, n-C18:0) (periplasm), EC 3.1.1.32
   H2O + Phosphatidylethanolamine (dioctadecanoyl, n-C18:0) → 2-Acyl-sn-glycero-3-phosphoethanolamine (n-C18:0) + H+ + Octadecanoate (n-C18:0)  (periplasm)

56. Phospholipase A1 (phosphatidylglycerol, n-C14:1) (periplasm)
   H2O + Phosphatidylglycerol (ditetradec-7-enoyl, n-C14:1) → 2-Acyl-sn-glycero-3-phosphoglycerol (n-C14:1) + H+ + Tetradecenoate (n-C14:1)  (periplasm)

57. Phospholipase A1 (phosphatidylglycerol, n-C16:0) (periplasm)
   H2O + Phosphatidylglycerol (dihexadecanoyl, n-C16:0) → 2-Acyl-sn-glycero-3-phosphoglycerol (n-C16:0) + H+ + Hexadecanoate (n-C16:0)  (periplasm)

58. Phospholipase A1 (phosphatidylglycerol, n-C16:1) (periplasm)
   H2O + Phosphatidylglycerol (dihexadec-9-enoyl, n-C16:1) → 2-Acyl-sn-glycero-3-phosphoglycerol (n-C16:1) + H+ + Hexadecenoate (n-C16:1)  (periplasm)

59. Phospholipase A2 (phosphatidylethanolamine, n-C18:1) (periplasm)
   H2O + Phosphatidylethanolamine (dioctadec-11-enoyl, n-C18:1) → 1-Acyl-sn-glycero-3-phosphoethanolamine (n-C18:1) + H+ + Octadecenoate (n-C18:1)  (periplasm)

60. Lysophospholipase L1 (2-acylglycerophosphoethanolamine, n-C18:1) (periplasm)
   1-Acyl-sn-glycero-3-phosphoethanolamine (n-C18:1) + H2O → Sn-Glycero-3-phosphoethanolamine + H+ + Octadecenoate (n-C18:1)  (periplasm)

61. Glycerophosphodiester phosphodiesterase (Glycerophosphoethanolamine), EC 3.1.4.46
   Sn-Glycero-3-phosphoethanolamine + H2O → Ethanolamine + Glycerol 3-phosphate + H+  (periplasm)
   Genes: WP_010134342.1

Subsystem: Glycerophospholipid metabolism